Organism: Aquilegia oxysepala
Source: MapMan bin assignment (PLAZA 5.0)

Genes assigned to this bin (1):
- Aqoxy2G02778

MapMan bin: Protein modification > phosphorylation > protein serine/threonine phosphatase superfamily > PPP Fe-Zn-dependent phosphatase families > PP4-class phosphatase complex > regulatory component PP4R3
Identifier: 18.4.25.1.3.3
Parent bin: Protein modification > phosphorylation > protein serine/threonine phosphatase superfamily > PPP Fe-Zn-dependent phosphatase families > PP4-class phosphatase complex
